EMBL GEMs Garciella nitratireducens DSM 15102: Pyruvate metabolism
Organism: Garciella nitratireducens DSM 15102
7 reactions and 7 genes.
The model file names no subsystems; reactions are grouped by the subsystem or pathway that their identifiers have in BiGG, VMH, KEGG or MetaCyc, so a group may be only a fragment of its pathway.

1. Acetate kinase (ACKr), EC 2.7.2.15
   Acetate + ATP ⇌ Acetyl phosphate + ADP  (cytosol)
   Genes: WP_087677655.1

2. Phosphotransacetylase (PTAr), EC 2.3.1.8
   Acetyl-CoA + Phosphate ⇌ Acetyl phosphate + CoA  (cytosol)
   Genes: WP_087678723.1

3. Lactate racemase (LacR), EC 5.1.2.1
   L-Lactate ⇌ D-Lactate  (cytosol)
   Genes: WP_087678492.1

4. D-Lactaldehyde NAD+ oxidoreductase (glutathione-formylating) (LALDO)
   Reduced glutathione + D-Lactaldehyde + NAD+ ⇌ H+ + (R)-S-Lactoylglutathione + NADH  (cytosol)

5. Oxaloacetate decarboxylase (OAADC), EC 4.1.1.3
   H+ + Oxaloacetate → CO2 + Pyruvate  (cytosol)
   Genes: WP_087679034.1

6. Pyruvate formate lyase (PFL), EC 2.3.1.54
   CoA + Pyruvate → Acetyl-CoA + Formate  (cytosol)
   Genes: WP_087679230.1 or (WP_087679229.1 and WP_087679230.1)

7. Succinyl-CoA:acetate CoA transferase (SUCOAACTr), EC 2.8.3.18
   Acetate + Succinyl-CoA ⇌ Acetyl-CoA + Succinate  (cytosol)
   Genes: WP_087678348.1

Genes: WP_087677655.1, WP_087678492.1, WP_087679034.1, WP_087679230.1, WP_087679229.1, WP_087678723.1, WP_087678348.1